Amino acid metabolism > degradation > aromatic amino acid > tyrosine > fumarylacetoacetate hydrolase (FAH)
Physcomitrium patens, MapMan bin assignment (PLAZA 5.0)

Identifier: 4.2.8.4.4
Parent bin: Amino acid metabolism > degradation > aromatic amino acid > tyrosine

Genes assigned to this bin (2):
- LOC112280837 (fumarylacetoacetase)
- LOC112290128 (fumarylacetoacetase)
